Organism: Amycolatopsis japonica. Proteins placed by automatic annotation (unreviewed entries).

Member: glucosamine-1-phosphate N-acetyltransferase (EC 2.3.1.157); UDP-N-acetylglucosamine diphosphorylase (EC 2.7.7.23). Genes: glmU (AJAP_04015, A0A075UI75)
  alpha-D-glucosamine 1-phosphate + acetyl-CoA = N-acetyl-alpha-D-glucosamine 1-phosphate + CoA + H(+) [RHEA:13725]
  N-acetyl-alpha-D-glucosamine 1-phosphate + UTP + H(+) = UDP-N-acetyl-alpha-D-glucosamine + diphosphate [RHEA:13509]

Pathway: LPS lipid A biosynthesis (bacterial outer membrane biogenesis) in Amycolatopsis japonica.
